One subsystem of EMBL GEMs Legionella maceachernii ATCC 35300, a genome-scale metabolic model of Legionella maceachernii ATCC 35300: 15 reactions and 16 genes.
The model file names no subsystems; reactions are grouped by the subsystem or pathway that their identifiers have in BiGG, VMH, KEGG or MetaCyc, so a group may be only a fragment of its pathway.

1. Phosphoribosylpyrophosphate synthetase, EC 2.7.6.1
   ATP + Alpha-D-Ribose 5-phosphate <=> AMP + H+ + 5-Phospho-alpha-D-ribose 1-diphosphate  (cytosol)
   Genes: WP_058451879.1

2. ATP phosphoribosyltransferase, EC 2.4.2.17
   ATP + 5-Phospho-alpha-D-ribose 1-diphosphate => Diphosphate + 1-(5-Phosphoribosyl)-ATP  (cytosol)
   Genes: WP_058452951.1

3. Phosphoribosyl-ATP pyrophosphatase, EC 3.6.1.31
   H2O + 1-(5-Phosphoribosyl)-ATP => H+ + Diphosphate + 1-(5-Phosphoribosyl)-AMP  (cytosol)
   Genes: WP_058453067.1

4. Phosphoribosyl-AMP cyclohydrolase, EC 3.5.4.19
   H2O + 1-(5-Phosphoribosyl)-AMP => 1-(5-Phosphoribosyl)-5-[(5-phosphoribosylamino)methylideneamino]imidazole-4-carboxamide  (cytosol)
   Genes: WP_058453067.1

5. 1-(5-phosphoribosyl)-5-[(5-phosphoribosylamino)methylideneamino)imidazole-4-carboxamide isomerase, EC 5.3.1.16
   1-(5-Phosphoribosyl)-5-[(5-phosphoribosylamino)methylideneamino]imidazole-4-carboxamide <=> 5-[(5-phospho-1-deoxyribulos-1-ylamino)methylideneamino]-1-(5-phosphoribosyl)imidazole-4-carboxamide  (cytosol)
   Genes: WP_058452946.1

6. Imidazole-glycerol-3-phosphate synthase, EC 4.1.3.-
   L-Glutamine + 5-[(5-phospho-1-deoxyribulos-1-ylamino)methylideneamino]-1-(5-phosphoribosyl)imidazole-4-carboxamide => 5-Amino-1-(5-Phospho-D-ribosyl)imidazole-4-carboxamide + D-erythro-1-(Imidazol-4-yl)glycerol 3-phosphate + L-Glutamate + H+  (cytosol)
   Genes: WP_058452945.1 and WP_058452947.1

7. Imidazoleglycerol-phosphate dehydratase, EC 4.2.1.19
   D-erythro-1-(Imidazol-4-yl)glycerol 3-phosphate => H2O + 3-(Imidazol-4-yl)-2-oxopropyl phosphate  (cytosol)
   Genes: WP_058452948.1

8. Histidinol-phosphate transaminase, EC 2.6.1.9
   L-Glutamate + 3-(Imidazol-4-yl)-2-oxopropyl phosphate => 2-Oxoglutarate + L-Histidinol phosphate  (cytosol)
   Genes: WP_058452949.1

9. Histidinol-phosphatase, EC 3.1.3.15
   H2O + L-Histidinol phosphate => L-Histidinol + Phosphate  (cytosol)
   Genes: WP_058450925.1 or WP_058452948.1

10. Histidinol dehydrogenase, EC 1.1.1.23
   H2O + L-Histidinol + 2 NAD+ => 3 H+ + L-Histidine + 2 NADH  (cytosol)
   Genes: WP_058452950.1

11. Histidase r, EC 4.3.1.3
   L-Histidine => Ammonium + Urocanate  (cytosol)
   Genes: WP_058451413.1 or WP_058451598.1

12. Urocanase, EC 4.2.1.49
   H2O + Urocanate => 4-Imidazolone-5-propanoate  (cytosol)
   Genes: WP_058451597.1

13. Imidazolonepropionase, EC 3.5.2.7
   H2O + 4-Imidazolone-5-propanoate => H+ + N-Formimidoyl-L-glutamate  (cytosol)
   Genes: WP_058451245.1

14. FORGLUIH, EC 3.5.3.13
   2 H+ + H2O + N-Formimidoyl-L-glutamate => Ammonia + N-Formyl-L-glutamate  (cytosol)
   Genes: WP_058452032.1

15. N-Formyl-L-glutamate amidohydrolase, EC 3.5.1.68
   H2O + N-Formyl-L-glutamate => Formate + L-Glutamate + 2 H+  (cytosol)
   Genes: WP_058452031.1

Genes: WP_058452951.1, WP_058452032.1, WP_058451413.1, WP_058451598.1, WP_058452950.1, WP_058450925.1, WP_058452948.1, WP_058452949.1, WP_058452945.1, WP_058452947.1, WP_058451245.1, WP_058452031.1, WP_058453067.1, WP_058452946.1, WP_058451879.1, WP_058451597.1

Subsystem: Histidine metabolism